# Cyanoamino acid metabolism - Caulobacter inopinatus
KEGG pathway ciw00460
Organism: Caulobacter inopinatus (Prokaryotes > Bacteria > Alphaproteobacteria > Caulobacter)
The steps and any description are KEGG's general ones. This genome's genes are matched to them by orthology.
Only part of this genome's gene assignments is listed here.
Class: Metabolism > Metabolism of other amino acids

[Reactions]
* Glycine <=> L-Serine. 5,10-Methylenetetrahydrofolate + Glycine + H2O <=> Tetrahydrofolate + L-Serine (R00945, EC 2.1.2.1). Catalysed by glycine hydroxymethyltransferase: glyA (ABOZ73_18330).
